MapMan bin: Photosynthesis > calvin cycle > phosphoglycerate kinase
Species: Brassica oleracea
Database: MapMan bin assignment (PLAZA 5.0)
Identifier: 1.2.2
Parent bin: Photosynthesis > calvin cycle

Genes assigned to this bin (3):
- BolC3t16862H
- BolC5t34180H
- BolC1t05180H
